# Protein translocation > nucleus > nucleocytoplasmic transport > cargo receptor activities > import karyopherin (IMB2)

Organism: Oryza brachyantha
Source: MapMan bin assignment (PLAZA 5.0)

Genes assigned to this bin (1):
- LOC102719294 (transportin-1)

Identifier: 23.5.1.2.3
Parent bin: Protein translocation > nucleus > nucleocytoplasmic transport > cargo receptor activities
